A KEGG organism pathway
Organism: Mongoliitalea daihaiensis (Prokaryotes > Bacteria > Bacteroidota > Mongoliitalea)
Genes are placed on KEGG's reference pathway by orthology. The organism may not use every step.

Reaction sequence 1:
(1) Pyruvate + Thiamin diphosphate => 2-(alpha-Hydroxyethyl)thiamine diphosphate. Pyruvate + Thiamin diphosphate <=> 2-(alpha-Hydroxyethyl)thiamine diphosphate + CO2 (R00014, EC 1.2.4.1). Catalysed by pyruvate dehydrogenase E1 component subunit alpha: pdhA (IPZ59_07900); pyruvate dehydrogenase E1 component subunit beta: IPZ59_19000.
(2) 2-(alpha-Hydroxyethyl)thiamine diphosphate + Enzyme N6-(lipoyl)lysine <=> [Dihydrolipoyllysine-residue acetyltransferase] S-acetyldihydrolipoyllysine + Thiamin diphosphate (R03270, EC 1.2.4.1). Catalysed by pyruvate dehydrogenase E1 component subunit alpha: pdhA; pyruvate dehydrogenase E1 component subunit beta: IPZ59_19000.
(3) [Dihydrolipoyllysine-residue acetyltransferase] S-acetyldihydrolipoyllysine <=> Acetyl-CoA + Enzyme N6-(dihydrolipoyl)lysine. Acetyl-CoA + Enzyme N6-(dihydrolipoyl)lysine <=> CoA + [Dihydrolipoyllysine-residue acetyltransferase] S-acetyldihydrolipoyllysine (R02569, EC 2.3.1.12). Catalysed by pyruvate dehydrogenase E2 component (dihydrolipoyllysine-residue acetyltransferase): IPZ59_10415.
  Alternative to steps 1-3: Pyruvate => Acetyl-CoA. Pyruvate + CoA + NAD+ <=> Acetyl-CoA + CO2 + NADH + H+ (R00209, EC 1.2.1.104). Catalysed by pyruvate dehydrogenase E1 component subunit alpha: pdhA; pyruvate dehydrogenase E1 component subunit beta: IPZ59_19000; dihydrolipoyl dehydrogenase: lpdA (IPZ59_07860), lpdA (IPZ59_09575); pyruvate dehydrogenase E2 component (dihydrolipoyllysine-residue acetyltransferase): IPZ59_10415.
(4) Enzyme N6-(dihydrolipoyl)lysine <=> Enzyme N6-(lipoyl)lysine. Enzyme N6-(dihydrolipoyl)lysine + NAD+ <=> Enzyme N6-(lipoyl)lysine + NADH + H+ (R07618, EC 1.8.1.4). Catalysed by dihydrolipoyl dehydrogenase: lpdA.

Reaction sequence 2:
(1) Acetyl-CoA <=> Acetyl phosphate. Acetyl-CoA + Orthophosphate <=> CoA + Acetyl phosphate (R00230, EC 2.3.1.8). Catalysed by phosphate acetyltransferase: pta (IPZ59_20195).
(2) Acetyl phosphate <=> Acetate. ATP + Acetate <=> ADP + Acetyl phosphate (R00315, EC 2.7.2.1). Catalysed by acetate kinase: IPZ59_20190.

Reaction sequence 3:
(1) Phosphoenolpyruvate + CO2 => Oxaloacetate. Orthophosphate + Oxaloacetate <=> H2O + Phosphoenolpyruvate + CO2 (R00345, EC 4.1.1.31). Catalysed by phosphoenolpyruvate carboxylase: IPZ59_14760, IPZ59_16760.
(2) Oxaloacetate <=> (S)-Malate. (S)-Malate + NAD+ <=> Oxaloacetate + NADH + H+ (R00342, EC 1.1.1.37). Catalysed by malate dehydrogenase: mdh (IPZ59_02295).

Further reactions:
  (S)-Malate <=> Pyruvate + CO2. (S)-Malate + NADP+ <=> Pyruvate + CO2 + NADPH + H+ (R00216, EC 1.1.1.40). Catalysed by malate dehydrogenase (oxaloacetate-decarboxylating)(NADP+): IPZ59_10695.
  Pyruvate <=> Phosphoenolpyruvate. ATP + Pyruvate + H2O <=> AMP + Phosphoenolpyruvate + Orthophosphate (R00199, EC 2.7.9.2). Catalysed by pyruvate, water dikinase: IPZ59_19525, ppsA (IPZ59_20180).
  Phosphoenolpyruvate => Pyruvate. ATP + Pyruvate <=> ADP + Phosphoenolpyruvate (R00200, EC 2.7.1.40). Catalysed by pyruvate kinase: IPZ59_06180, pyk (IPZ59_17655).
  Acetyl phosphate => Acetate. Acetyl phosphate + H2O <=> Acetate + Orthophosphate (R00317, EC 3.6.1.7). Catalysed by acylphosphatase: IPZ59_04015.
  Acetyl-CoA + Formate <=> Pyruvate. Acetyl-CoA + Formate <=> CoA + Pyruvate (R00212, EC 2.3.1.54). Catalysed by formate C-acetyltransferase: pflB (IPZ59_18935).
  Acetate <=> Acetyl adenylate. ATP + Acetate <=> Diphosphate + Acetyl adenylate (R00316, EC 6.2.1.1). Catalysed by acetyl-CoA synthetase: acs (IPZ59_06290).
  Acetyl adenylate <=> Acetyl-CoA. Acetyl adenylate + CoA <=> AMP + Acetyl-CoA (R00236, EC 6.2.1.1). Catalysed by acetyl-CoA synthetase: acs.
  Acetyl-CoA => Acetoacetyl-CoA. 2 Acetyl-CoA <=> CoA + Acetoacetyl-CoA (R00238, EC 2.3.1.9). Catalysed by acetyl-CoA C-acetyltransferase: IPZ59_13945.
  Acetyl-CoA => (S)-Malate. (S)-Malate + CoA <=> Acetyl-CoA + H2O + Glyoxylate (R00472, EC 2.3.3.9). Catalysed by malate synthase: aceB (IPZ59_14050).
  Acetyl-CoA => Malonyl-CoA. ATP + Acetyl-CoA + HCO3- <=> ADP + Orthophosphate + Malonyl-CoA (R00742, EC 6.4.1.2). Catalysed by acetyl-CoA carboxylase, biotin carboxylase subunit: accC (IPZ59_17480); acetyl-CoA carboxylase carboxyl transferase subunit alpha: IPZ59_13865; acetyl-CoA carboxylase carboxyl transferase subunit beta: IPZ59_05510; acetyl-CoA carboxylase biotin carboxyl carrier protein: accB (IPZ59_17475).
  Acetyl-CoA => alpha-Isopropylmalate. alpha-Isopropylmalate + CoA <=> Acetyl-CoA + 3-Methyl-2-oxobutanoic acid + H2O (R01213, EC 2.3.3.13). Catalysed by 2-isopropylmalate synthase: IPZ59_02415.
  Oxaloacetate <=> Phosphoenolpyruvate. ATP + Oxaloacetate <=> ADP + Phosphoenolpyruvate + CO2 (R00341, EC 4.1.1.49). Catalysed by phosphoenolpyruvate carboxykinase (ATP): pckA (IPZ59_16435).
  Phosphoenolpyruvate => Pyruvate. Nucleoside triphosphate + Pyruvate <=> NDP + Phosphoenolpyruvate (R02320, EC 2.7.1.40). Catalysed by pyruvate kinase: IPZ59_06180, pyk.
  Oxaloacetate <=> Phosphoenolpyruvate. GTP + Oxaloacetate <=> GDP + Phosphoenolpyruvate + CO2 (R00431, EC 4.1.1.32). Catalysed by phosphoenolpyruvate carboxykinase (GTP): IPZ59_05135.
  Oxaloacetate <=> Phosphoenolpyruvate. ITP + Oxaloacetate <=> IDP + Phosphoenolpyruvate + CO2 (R00726, EC 4.1.1.32). Catalysed by phosphoenolpyruvate carboxykinase (GTP): IPZ59_05135.
  (S)-Malate <=> Fumarate. (S)-Malate <=> Fumarate + H2O (R01082, EC 4.2.1.2). Catalysed by fumarate hydratase, class II: fumC (IPZ59_05905).
  Ethanol <=> Acetaldehyde. Ethanol + NADP+ <=> Acetaldehyde + NADPH + H+ (R00746, EC 1.1.1.2). Catalysed by alcohol dehydrogenase (NADP+): IPZ59_15195.
  Acetaldehyde <=> Acetate. Acetaldehyde + NAD+ + H2O <=> Acetate + NADH + H+ (R00710, EC 1.2.1.3). Catalysed by aldehyde dehydrogenase (NAD+): IPZ59_03700.
  Acetaldehyde <=> Acetate. Acetaldehyde + NADP+ + H2O <=> Acetate + NADPH + H+ (R00711, EC 1.2.1.-). Catalysed by aldehyde dehydrogenase: IPZ59_19325.
  (R)-S-Lactoylglutathione => (R)-Lactate. (R)-S-Lactoylglutathione + H2O <=> Glutathione + (R)-Lactate (R01736, EC 3.1.2.6). Catalysed by hydroxyacylglutathione hydrolase: IPZ59_10650.
  (R)-Lactaldehyde <=> Methylglyoxal. (R)-Lactaldehyde + NAD+ <=> Methylglyoxal + NADH + H+ (R02527, EC 1.1.1.79). Catalysed by glyoxylate/hydroxypyruvate reductase: IPZ59_15965.

The pathway described above: Pyruvate metabolism - Mongoliitalea daihaiensis
KEGG pathway mda00620
Class: Metabolism > Carbohydrate metabolism

Modules complete in this genome:
  Phosphate acetyltransferase-acetate kinase pathway, acetyl-CoA => acetate (M00579)
  CAM (Crassulacean acid metabolism), dark (M00168)
  Pyruvate oxidation, pyruvate => acetyl-CoA (M00307)
